A KEGG organism pathway
Organism: Fulmarus glacialis (Northern fulmar) (Eukaryotes > Animals > Birds > other Neoaves)
Derived from the reference map by orthology, which does not show that the pathway is active here.

Reaction sequence 1 (genes listed for only part of it):
(1) Ammonia => Carbamoyl phosphate. 2 ATP + Ammonia + CO2 + H2O <=> 2 ADP + Orthophosphate + Carbamoyl phosphate (R00149, EC 6.3.4.16). Catalysed by carbamoyl-phosphate synthase (ammonia): CPS1 (104075389).
(2) Carbamoyl phosphate + L-Ornithine => L-Citrulline. Carbamoyl phosphate + L-Ornithine <=> Orthophosphate + L-Citrulline (R01398, EC 2.1.3.3). Catalysed by ornithine carbamoyltransferase: OTC (104074536).
(3) L-Citrulline + L-Aspartate => N-(L-Arginino)succinate. Reaction R01954. No gene is listed for this step.
(4) N-(L-Arginino)succinate => L-Arginine + Fumarate. Reaction R01086. No gene is listed for this step.
(5) L-Arginine => L-Ornithine + Urea. L-Arginine + H2O <=> L-Ornithine + Urea (R00551, EC 3.5.3.1). Catalysed by arginase: ARG2 (104077924).

Further reactions:
  Ammonia => L-Glutamine. ATP + L-Glutamate + Ammonia <=> ADP + Orthophosphate + L-Glutamine (R00253, EC 6.3.1.2). Catalysed by glutamine synthetase: GLUL (104075716), 104076604.
  N-Acetylornithine => L-Ornithine. N-Acetylornithine + H2O <=> Acetate + L-Ornithine (R00669, EC 3.5.1.14). Catalysed by aminoacylase: ACY1 (104079901).
  L-Glutamate <=> Ammonia. L-Glutamate + NAD+ + H2O <=> 2-Oxoglutarate + Ammonia + NADH + H+ (R00243, EC 1.4.1.3). Catalysed by glutamate dehydrogenase (NAD(P)+): 104070242, 104077213.
  L-Glutamate <=> Ammonia. L-Glutamate + NADP+ + H2O <=> 2-Oxoglutarate + Ammonia + NADPH + H+ (R00248, EC 1.4.1.3). Catalysed by glutamate dehydrogenase (NAD(P)+): 104070242, 104077213.
  L-Arginine <=> L-Citrulline. 2 L-Arginine + 4 Oxygen + 3 NADPH + 3 H+ <=> 2 Nitric oxide + 2 L-Citrulline + 3 NADP+ + 4 H2O (R00557, EC 1.14.13.39). Catalysed by nitric-oxide synthase, brain: NOS1 (104079195); nitric-oxide synthase, inducible: NOS2 (104075862).
  L-Glutamine => Ammonia. L-Glutamine + H2O <=> L-Glutamate + Ammonia (R00256, EC 3.5.1.2). Catalysed by glutaminase: 104074378.
  2-Oxoglutarate => L-Glutamate. L-Alanine + 2-Oxoglutarate <=> Pyruvate + L-Glutamate (R00258, EC 2.6.1.2). Catalysed by alanine transaminase: GPT2 (104070412).
  2-Oxoglutarate => L-Glutamate. L-Aspartate + 2-Oxoglutarate <=> Oxaloacetate + L-Glutamate (R00355, EC 2.6.1.1). Catalysed by aspartate aminotransferase, cytoplasmic: GOT1 (104080170); aspartate aminotransferase, mitochondrial: GOT2 (104069294).

The pathway described above: Arginine biosynthesis - Fulmarus glacialis (Northern fulmar)
KEGG pathway fga00220
Class: Metabolism > Amino acid metabolism
